Selenocompound metabolism - Scylla paramamosain (green mud crab)
KEGG pathway sprm00450
Organism: Scylla paramamosain (green mud crab) (Eukaryotes > Animals > other Arthropods > Crustaceans)
Genes are placed on KEGG's reference pathway by orthology. The organism may not use every step.
Only part of this genome's gene assignments is listed here.
Class: Metabolism > Metabolism of other amino acids

Reactions
- L-Selenocysteine => L-Alanine + Hydrogen selenide. L-Selenocysteine + Reduced acceptor <=> Hydrogen selenide + L-Alanine + Acceptor (R03599, EC 4.4.1.16). Catalysed by selenocysteine lyase: 135101427.
- Hydrogen selenide => Selenophosphoric acid. ATP + Hydrogen selenide + H2O <=> AMP + Selenophosphoric acid + Orthophosphate (R03595, EC 2.7.9.3). Catalysed by selenide, water dikinase: Sps1 (135089878).
- O-Phosphoseryl-tRNA(Sec) + Selenophosphoric acid => L-Selenocysteinyl-tRNA(Sec). O-Phosphoseryl-tRNA(Sec) + Selenophosphoric acid + H2O <=> L-Selenocysteinyl-tRNA(Sec) + 2 Orthophosphate (R08224, EC 2.9.1.2). Catalysed by O-phospho-L-seryl-tRNASec:L-selenocysteinyl-tRNA synthase: 135103588.
- Se-Methyl-L-selenocysteine => Methaneselenol. Se-Methyl-L-selenocysteine + H2O <=> Pyruvate + Ammonia + Methaneselenol (R09366, EC 4.4.1.1, 4.4.1.13). Catalysed by kynurenine---oxoglutarate transaminase / cysteine-S-conjugate beta-lyase / glutamine---phenylpyruvate transaminase: Kyat (135091737); cystathionine gamma-lyase: Cth (135089799).
- Se-Methyl-L-selenocysteine => Methylselenopyruvate. Se-Methyl-L-selenocysteine + 4-Methylthio-2-oxobutanoic acid <=> Methylselenopyruvate + L-Methionine (R09373, EC 2.6.1.-). Catalysed by kynurenine---oxoglutarate transaminase / cysteine-S-conjugate beta-lyase / glutamine---phenylpyruvate transaminase: Kyat.
- L-Selenocystathionine => Selenohomocysteine. L-Selenocystathionine + H2O <=> Selenohomocysteine + Ammonia + Pyruvate (R04941, EC 4.4.1.13). Catalysed by kynurenine---oxoglutarate transaminase / cysteine-S-conjugate beta-lyase / glutamine---phenylpyruvate transaminase: Kyat.
- L-Selenomethionine => Methaneselenol. L-Selenomethionine + H2O <=> Methaneselenol + Ammonia + 2-Oxobutanoate (R04770, EC 4.4.1.1). Catalysed by cystathionine gamma-lyase: Cth.
- Selenite => Hydrogen selenide. Hydrogen selenide + 3 NADP+ + 3 H2O <=> Selenite + 3 NADPH + 5 H+ (R03596, EC 1.8.1.9). Catalysed by thioredoxin reductase (NADPH): 135095648.
- L-Seryl-tRNA(Sec) => O-Phosphoseryl-tRNA(Sec). L-Seryl-tRNA(Sec) + ATP <=> O-Phosphoseryl-tRNA(Sec) + ADP (R08223, EC 2.7.1.164). Catalysed by O-phosphoseryl-tRNA(Sec) kinase: Pstk (135113575).
- Methylselenic acid => Methaneselenol. 2 NADPH + 2 H+ + Methylselenic acid <=> 2 NADP+ + 2 H2O + Methaneselenol (R09372, EC 1.8.1.9). Catalysed by thioredoxin reductase (NADPH): 135095648.
